Thiamine metabolism - Porcisia hertigi
KEGG pathway phet00730
Organism: Porcisia hertigi (Eukaryotes > Protists > Euglenozoa > Kinetoplasts)
Derived from the reference map by orthology, which does not show that the pathway is active here.
Class: Metabolism > Metabolism of cofactors and vitamins

Reactions
  Thiamin diphosphate => Thiamin triphosphate. Thiamin diphosphate + ADP <=> Thiamin triphosphate + AMP (R11319, EC 2.7.4.3). Catalysed by adenylate kinase: JKF63_00124 (94286253), JKF63_01613 (94287736), JKF63_01614 (94287737), JKF63_04750 (94290805), JKF63_05112 (94291158), JKF63_07285 (94293302).
  [Enzyme]-cysteine + L-Cysteine => [Enzyme]-S-sulfanylcysteine. [Enzyme]-cysteine + L-Cysteine <=> [Enzyme]-S-sulfanylcysteine + L-Alanine (R07460, EC 2.8.1.7). Catalysed by cysteine desulfurase: JKF63_03287 (94289368).
